One subsystem of Solanum_lycopersicum_SEED_model (samseaver/Plant_Metabolomics_Chapter), a genome-scale metabolic model of Solanum lycopersicum: 3 reactions and 11 genes.
The model file names no subsystems; reactions are grouped by the subsystem or pathway that their identifiers have in BiGG, VMH, KEGG or MetaCyc, so a group may be only a fragment of its pathway.

reaction | equation | compartment | EC | gene rule | PMID
fatty-acid--CoA ligase (decanoate), peroxisomal | ATP + CoA + Decanoate → PPi + AMP + H+ + Decanoyl-CoA | stroma_0 | 6.2.1.3 | Solyc09g075770.1.1 or Solyc01g109180.2.1 or Solyc08g082280.2.1 or Solyc07g045290.2.1 or Solyc01g095750.2.1 or Solyc08g008310.2.1 or Solyc09g075790.2.1 or Solyc12g009040.1.1 or Solyc01g079240.2.1 or Solyc11g018580.1.1 or Solyc01g099100.2.1 | -
fatty-acid--CoA ligase (decanoate), peroxisomal | ATP + CoA + Decanoate → PPi + AMP + H+ + Decanoyl-CoA | endoplasmic_Reticulum_0 | 6.2.1.3 | Solyc09g075770.1.1 or Solyc01g109180.2.1 or Solyc08g082280.2.1 or Solyc07g045290.2.1 or Solyc01g095750.2.1 or Solyc08g008310.2.1 or Solyc09g075790.2.1 or Solyc12g009040.1.1 or Solyc01g079240.2.1 or Solyc11g018580.1.1 or Solyc01g099100.2.1 | -
fatty-acid--CoA ligase (decanoate), peroxisomal | ATP + CoA + Decanoate → PPi + AMP + H+ + Decanoyl-CoA | peroxisome_0 | 6.2.1.3 | Solyc09g075770.1.1 or Solyc01g109180.2.1 or Solyc08g082280.2.1 or Solyc07g045290.2.1 or Solyc01g095750.2.1 or Solyc08g008310.2.1 or Solyc09g075790.2.1 or Solyc12g009040.1.1 or Solyc01g079240.2.1 or Solyc11g018580.1.1 or Solyc01g099100.2.1 | -

Subsystem: fatty acid salvage